Organism: Methylobacterium nodulans ORS 2060. Proteins placed by automatic annotation (unreviewed entries).

Sub-pathway: GMP from guanine
Step 1 of 1: hypoxanthine phosphoribosyltransferase (EC 2.4.2.8); xanthine phosphoribosyltransferase (EC 2.4.2.22). Genes: gpt (Mnod_7666, B8IQV1)
  GMP + diphosphate = guanine + 5-phospho-alpha-D-ribose 1-diphosphate [RHEA:25424]
  IMP + diphosphate = hypoxanthine + 5-phospho-alpha-D-ribose 1-diphosphate [RHEA:17973]
  XMP + diphosphate = xanthine + 5-phospho-alpha-D-ribose 1-diphosphate [RHEA:10800]

Pathway: GMP biosynthesis via salvage pathway (purine metabolism) in Methylobacterium nodulans ORS 2060.
